Organism: Brassica rapa ssp. Pekinensis
Source: ChinesecabbageCyc enzyme list, placed on PMN pathways by enzyme name (computationally predicted pathway/genome database)

Reactions in order:
1. S-adenosyl-L-methionine + H+ => S-adenosyl 3-(methylsulfanyl)propylamine + CO2 (EC 4.1.1.50)
   enzyme: S-adenosylmethionine decarboxylase, encoded by BRAA03G007240.3.5C, BRAA03G008890.3.5C, BRAA03G031340.3.5C, BRAA10G023750.3.5C, BRAA05G003690.3.5C, BRAA05G042350.3.5C, BRAA10G021370.3.5C, BRAA01G029800.3.5C, BRAA01G036150.3.5C, BRAA01G045580.3.5C, BRAA02G008000.3.5C
2. spermidine + S-adenosyl 3-(methylsulfanyl)propylamine => H+ + spermine + S-methyl-5'-thioadenosine (EC 2.5.1.22)
   enzyme: spermine synthase, encoded by BRAA10G011690.3.5C, BRAA10G020870.3.5C, BRAA02G008360.3.5C, BRAA02G015230.3.5C

Genes (15): BRAA03G007240.3.5C, BRAA03G008890.3.5C, BRAA03G031340.3.5C, BRAA10G023750.3.5C, BRAA05G003690.3.5C, BRAA05G042350.3.5C, BRAA10G021370.3.5C, BRAA01G029800.3.5C, BRAA01G036150.3.5C, BRAA01G045580.3.5C, BRAA02G008000.3.5C, BRAA10G011690.3.5C, BRAA10G020870.3.5C, BRAA02G008360.3.5C, BRAA02G015230.3.5C

This is the pathway spermine biosynthesis

Identifier: ARGSPECAT-PWY
Pathway class: Amide, Amidine, Amine, and Polyamine Biosynthesis
Part of: superpathway of polyamine biosynthesis
Linked pathways: spermine -> β-alanine biosynthesis; S-adenosyl-L-methionine -> S-adenosyl-L-methionine biosynthesis; spermidine -> spermidine biosynthesis I
Evidence in the reference record: experimental
References: PMID 3157043, 9573363

Summary (from the reference record of this pathway):
General Information: The polyamines (the most common of which are putrescine, spermidine and spermine) are a group of positively charged organic polycations that are involved in many biological processes, including binding to nucleic acids, stabilizing membranes, and stimulating several enzymes. In plants, polyamines have been involved in senescence and morphogenesis [PMID 11537482]. Their specific molecular functions in vivo are however not yet fully understood. putrescine and spermidine are found in all life forms, and spermine is found mostly in eukaryotes. spermine is formed by the addition of a propylamine moiety to spermidine, catalyzed by an aminopropyltransferase termed spermine synthase. The propylamine group is transferred from S-adenosyl 3-(methylthio)propylamine, which is produced by the action of the pyruvoyl-containing enzyme adenosylmethionine decarboxylase. The other product of the aminopropyltransferase reaction is S-methyl-5'-thioadenosine (MTA), which is recycled back to L-methionine.
